sesamin biosynthesis

Organism: Manihot esculenta
Source: CassavaCyc table of unknown date (computationally predicted pathway/genome database)

Reaction steps:
1. 4 coniferyl alcohol + dioxygen => 4 coniferyl alcohol radical + 2 H2O (EC 1.10.3.2; RXN-17351)
   no enzyme is linked to this step in the database
2. 2 coniferyl alcohol + hydrogen peroxide => 2 coniferyl alcohol radical + 2 H2O (EC 1.11.1.7; RXN-17352)
   no enzyme is linked to this step in the database
3. 2 coniferyl alcohol radical => (+)-pinoresinol (EC 1.10.3.-; RXN-8677)
   enzyme: (+)-pinoresinol-forming dirigent protein, encoded by Manes.01G050700
   follows step 1
4. H+ + (+)-pinoresinol + NADPH + dioxygen => (+)-piperitol + NADP+ + 2 H2O (EC 1.14.13; RXN-8695)
   enzyme: piperitol synthase, encoded by Manes.05G179500
5. H+ + (+)-piperitol + NADPH + dioxygen => (+)-sesamin + NADP+ + 2 H2O (EC 1.14.13; RXN-8696)
   enzyme: sesamin synthase, encoded by Manes.05G179500
6. 2 (+)-sesamin + dioxygen => 2 (+)-sesamolin (EC 1; RXN-8705)
   no enzyme is linked to this step in the database
7. 2 (+)-piperitol + dioxygen => 2 (+)-sesamolinol (EC 1; RXN-8703)
   no enzyme is linked to this step in the database
   follows step 4
8. 2 (+)-sesamolinol + dioxygen => 2 (+)-sesamolin + 2 H2O (EC 1; RXN-8704)
   no enzyme is linked to this step in the database

Genes (2): Manes.01G050700, Manes.05G179500

Identifier: PWY-5469
Pathway class: Lignan Biosynthesis
Linked pathways: (+)-pinoresinol -> matairesinol biosynthesis
Evidence in the reference record: computational

Summary (from the reference record of this pathway):
General background: (+)-Sesamin belongs to the furofuran group of lignans and is widespread among vascular plants. Sesamum indicum is broadly cultivated throughout the world because it contains high amounts of sesame oil in its seeds, a natural product which is highly valued because of its antioxidant properties. It has been found that these properties can be attributed to the furfuran lignans present in this oil such as piperitol, sesamin and sesamolin. There are many biological effects reported that connect to (+)-sesamin and derivatives thereof which are beneficial for humans from the viewpoint of health care. (+)-Sesamin was shown to provide protection against liver damage [PMID 12617602], decreased lipid peroxidation [PMID 14598914] as a result of elevating the concentration of vitamin E [PMID 11983822], and exhibited anti-inflammatory effects [PMID 10966903] and inhibition of vascular superoxide production [PMID 14646174]. About the pathway: All the lignans that are formed during the course of (+)-sesamin biosynthesis can be found in later phases of the seed development but not in leaves or early stages of seed development indicating a narrow window of corresponding biosynthetic activities [PMID 16785429]. The enzymatic activity successively converting (+)-pinoresinol to (+)-piperitol and (+)-sesamin has been identified in microsomes of Sesamum indicum seeds. The enzyme, a cytochrome P450-dependent monooxygenase (CYP81Q1) catalyzes the methylenedioxy bridge formation on different aromatic rings on both ends of (+)-pinoresinol, hence acting as a bifunctional protein [PMID 16785429]. The cloning of the gene and characterization of the enzyme provided insight into the mode of action and dismissed the previously proposed mechanism of two independently acting cytochrome P450's involved in those steps. Alternative routes that circumvent (+)-sesamin and form (+)-sesamolin via (+)-sesamolinol have been proposed but remain to be experimentally verified (Lewis et al. 1999 - Lewis99, Kato et al. 1998 - Kato98).
